Na+-translocating Fd:NADH oxidoreductase in Desulfobacter BMAN-1

Genome GCA_028768525.1 (Thermodesulfobacteriota); 6 of 6 orthologous groups present.

- RnfA, Na+-translocating ferredoxin:NAD+ oxidoreductase RNF, RnfA subunit (COG4657; EC 7.2.1.2): HUN04_19000 (WDP91677.1, 191 aa), HUN04_23195 (WDP92470.1, 190 aa)
  2 reduced [2Fe-2S]-[ferredoxin] + Na(+)(in) + NAD(+) + H(+) = 2 oxidized [2Fe-2S]-[ferredoxin] + Na(+)(out) + NADH
- RnfB, Na+-translocating ferredoxin:NAD+ oxidoreductase RNF, RnfB subunit (COG2878; EC 7.2.1.2): HUN04_06895 (WDP89464.1, 686 aa), HUN04_18970 (WDP91671.1, 292 aa), HUN04_23000 (WDP92433.1, 626 aa), HUN04_23190 (WDP92469.1, 694 aa)
  2 reduced [2Fe-2S]-[ferredoxin] + Na(+)(in) + NAD(+) + H(+) = 2 oxidized [2Fe-2S]-[ferredoxin] + Na(+)(out) + NADH
- RnfC, Na+-translocating ferredoxin:NAD+ oxidoreductase  RNF, RnfC subunit (COG4656; EC 7.2.1.2): HUN04_07105 (WDP89501.1, 265 aa), HUN04_11615 (WDP90305.1, 442 aa), HUN04_11775 (WDP90337.1, 435 aa), HUN04_18980 (WDP91673.1, 434 aa), HUN04_22480 (WDP92336.1, 261 aa), HUN04_23215 (WDP92474.1, 423 aa)
  2 reduced [2Fe-2S]-[ferredoxin] + Na(+)(in) + NAD(+) + H(+) = 2 oxidized [2Fe-2S]-[ferredoxin] + Na(+)(out) + NADH
- RnfD, Na+-translocating ferredoxin:NAD+ oxidoreductase  RNF, RnfD subunit (COG4658; EC 7.2.1.2): HUN04_18985 (WDP91674.1, 318 aa), HUN04_23210 (WDP92473.1, 321 aa)
  2 reduced [2Fe-2S]-[ferredoxin] + Na(+)(in) + NAD(+) + H(+) = 2 oxidized [2Fe-2S]-[ferredoxin] + Na(+)(out) + NADH
- RnfE, Na+-translocating ferredoxin:NAD+ oxidoreductase  RNF, RnfE subunit (COG4660; EC 7.2.1.2): HUN04_18995 (WDP91676.1, 200 aa), HUN04_23200 (WDP92471.1, 205 aa)
  2 reduced [2Fe-2S]-[ferredoxin] + Na(+)(in) + NAD(+) + H(+) = 2 oxidized [2Fe-2S]-[ferredoxin] + Na(+)(out) + NADH
- RnfG, Na+-translocating ferredoxin:NAD+ oxidoreductase RNF, RnfG subunit (COG4659; EC 7.2.1.2): HUN04_18930 (WDP91663.1, 391 aa), HUN04_18990 (WDP91675.1, 200 aa), HUN04_23205 (WDP92472.1, 194 aa)
  2 reduced [2Fe-2S]-[ferredoxin] + Na(+)(in) + NAD(+) + H(+) = 2 oxidized [2Fe-2S]-[ferredoxin] + Na(+)(out) + NADH
